Glycosphingolipid biosynthesis-globo series in Capra hircus
Subsystem of 9925 (GEMsforTrophicLevels), a genome-scale metabolic model of Capra hircus. It holds 11 reactions and 16 genes.

1. Globotriaosylceramide 3-Beta-N-Acetylgalactosaminyltransferase, EC 2.4.1.79
   globotriaosylceramide + UDP-N-acetyl-D-galactosamine => globoside + H+ + UDP  (lysosome)
   Genes: ENSCHIG00000021974

2. HMR_0801, EC 2.4.1.228
   LacCer pool + UDP-galactose => globotriaosylceramide + H+ + UDP  (cytosol)
   Genes: A4GALT

3. Alpha-Galactosidase, EC 3.2.1.22
   globotriaosylceramide + H2O => galactose + LacCer pool  (cytosol)
   Genes: GLA

4. Globotriaosylceramide 3-Beta-N-Acetylgalactosaminyltransferase, EC 2.4.1.79
   globotriaosylceramide + UDP-N-acetyl-D-galactosamine => globoside + H+ + UDP  (cytosol)
   Genes: ENSCHIG00000021974

5. Beta-N-Acetylhexosaminidase, EC 3.2.1.52
   globoside + H2O => globotriaosylceramide + N-acetylgalactosamine  (cytosol)
   Genes: LOC102181993 or HEXD or HEXA or HEXB

6. HMR 0809, EC 2.4.1.-
   globoside + UDP-galactose => galactosylgloboside + H+ + UDP  (cytosol)
   Genes: B3GALT5

7. Beta-Galactoside Alpha-2, 3-Sialyltransferase, EC 2.4.99.4
   CMP-N-acetylneuraminate + galactosylgloboside => CMP + monosialylgalactosylgloboside  (cytosol)
   Genes: ST3GAL4 or ST3GAL1 or ST3GAL2

8. Alpha-N-Acetylneuraminate Alpha-2, 8-Sialyltransferase, EC 2.4.99.8
   monosialylgalactosylgloboside + UDP-N-acetyl-D-galactosamine => H+ + UDP + V3(NeuAc)2-Gb5Cer  (cytosol)
   Genes: ST8SIA1

9. HMR_0813, EC 2.4.1.69
   galactosylgloboside + GDP-L-fucose => GDP + globo-H + H+  (cytosol)
   Genes: LOC102185028 or FUT1

10. Globoside Alpha-N-Acetylgalactosaminyltransferase, EC 2.4.1.88
   globoside + UDP-N-acetyl-D-galactosamine => H+ + IV3GalNAca-Gb4Cer + UDP  (cytosol)
   Genes: GBGT1

11. Alpha-N-Acetylgalactosaminidase, EC 3.2.1.49
   H2O + IV3GalNAca-Gb4Cer => globoside + N-acetylgalactosamine  (cytosol)
   Genes: NAGA